Tyrosine metabolism - Clavibacter michiganensis subsp. michiganensis
KEGG pathway cmi00350
Organism: Clavibacter michiganensis subsp. michiganensis (Prokaryotes > Bacteria > Actinomycetota > Clavibacter)
Genes are placed on KEGG's reference pathway by orthology. The organism may not use every step.
Class: Metabolism > Amino acid metabolism

[Reactions]
* L-Tyrosine <=> 3-(4-Hydroxyphenyl)pyruvate. L-Tyrosine + 2-Oxoglutarate <=> 3-(4-Hydroxyphenyl)pyruvate + L-Glutamate (R00734, EC 2.6.1.1, 2.6.1.9). Catalysed by aspartate aminotransferase: aspC (CMM_2790); histidinol-phosphate aminotransferase: hisC1 (CMM_1509), hisC2 (CMM_2945).
* Succinate semialdehyde => Succinate. Succinate semialdehyde + NAD+ + H2O <=> Succinate + NADH + H+ (R00713, EC 1.2.1.16). Catalysed by succinate-semialdehyde dehydrogenase / glutarate-semialdehyde dehydrogenase: CMM_0179, gabD (CMM_0933).
* Succinate semialdehyde => Succinate. Succinate semialdehyde + NADP+ + H2O <=> Succinate + NADPH + H+ (R00714, EC 1.2.1.16, 1.2.1.79). Catalysed by succinate-semialdehyde dehydrogenase / glutarate-semialdehyde dehydrogenase: CMM_0179, gabD.
* 3,4-Dihydroxyphenylethyleneglycol <=> 3,4-Dihydroxymandelaldehyde. 3,4-Dihydroxyphenylethyleneglycol + NAD+ <=> 3,4-Dihydroxymandelaldehyde + NADH + H+ (R04880, EC 1.1.1.1). Catalysed by alcohol dehydrogenase: CMM_2126; alcohol dehydrogenase, propanol-preferring: CMM_1256.
